MapMan bin: Protein modification > glycosylation > N-linked glycosylation > complex N-glycan maturation > class-I glucosidase I
Species: Zoysia japonica ssp. nagirizaki
Database: MapMan bin assignment (PLAZA 5.0)
Identifier: 18.1.1.6.1
Parent bin: Protein modification > glycosylation > N-linked glycosylation > complex N-glycan maturation

Genes assigned to this bin (1):
- Zjn_sc00009.1.g02510.1.am.mkhc
